AGORA2 Anaerostipes hadrus ERR2221199: Transport, extracellular
Organism: Anaerostipes hadrus ERR2221199
113 reactions and 128 genes.

reaction | equation | compartment | EC | gene rule | PMID
Transport of 4-Aminobutyrate  via Proton Symport, Reversible | 4-Aminobutanoate [extracellular space] + H+ [extracellular space] <-> 4-Aminobutanoate [cytosol] + H+ [cytosol] | several | - | - | -
Acetaldehyde Reversible Transport | Acetaldehyde [extracellular space] <-> Acetaldehyde [cytosol] | several | - | - | -
N-Acetyl-D-glucosamine transport via PEP:Pyr PTS | N-acetyl-D-glucosamine [extracellular space] + Phosphoenolpyruvate [cytosol] -> N-acetyl-D-glucosamine 6-phosphate(2-) [cytosol] + Pyruvate [cytosol] | several | 2.7.1.69 | ERR2221199.contigs.RAST.CDS.198 and ERR2221199.contigs.RAST.CDS.381 and ERR2221199.contigs.RAST.CDS.1033 and ERR2221199.contigs.RAST.CDS.381 | -
acetate transporter | Acetate [extracellular space] <-> Acetate [cytosol] | several | - | - | -
L-alanyl-L-aspartate transport via ABC system | L-alanyl-L-aspartate [extracellular space] + ATP [cytosol] + H2O [cytosol] -> ADP [cytosol] + L-alanyl-L-aspartate [cytosol] + H+ [cytosol] + phosphate [cytosol] | several | - | ERR2221199.contigs.RAST.CDS.3138 or ERR2221199.contigs.RAST.CDS.2955 | -
L-alanyl-L-glutamine transport via ABC system | L-alanyl-L-glutamine [extracellular space] + ATP [cytosol] + H2O [cytosol] -> ADP [cytosol] + L-alanyl-L-glutamine [cytosol] + H+ [cytosol] + phosphate [cytosol] | several | - | ERR2221199.contigs.RAST.CDS.3138 or ERR2221199.contigs.RAST.CDS.2955 | -
L-alanyl-L-glutamate transport via ABC system | L-alanyl-L-glutamate [extracellular space] + ATP [cytosol] + H2O [cytosol] -> ADP [cytosol] + L-alanyl-L-glutamate [cytosol] + H+ [cytosol] + phosphate [cytosol] | several | - | ERR2221199.contigs.RAST.CDS.3138 or ERR2221199.contigs.RAST.CDS.2955 | -
L-alanylglycine transport via ABC system | L-alanylglycine [extracellular space] + ATP [cytosol] + H2O [cytosol] -> ADP [cytosol] + L-alanylglycine [cytosol] + H+ [cytosol] + phosphate [cytosol] | several | - | ERR2221199.contigs.RAST.CDS.3138 or ERR2221199.contigs.RAST.CDS.2955 | -
L-alanyl-L-histidine transport via ABC system | L-alanyl-L-histidine [extracellular space] + ATP [cytosol] + H2O [cytosol] -> ADP [cytosol] + L-alanyl-L-histidine [cytosol] + H+ [cytosol] + phosphate [cytosol] | several | - | ERR2221199.contigs.RAST.CDS.2955 or ERR2221199.contigs.RAST.CDS.3138 | -
L-alanyl-L-leucine transport via ABC system | L-alanyl-L-leucine [extracellular space] + ATP [cytosol] + H2O [cytosol] -> ADP [cytosol] + L-alanyl-L-leucine [cytosol] + H+ [cytosol] + phosphate [cytosol] | several | - | ERR2221199.contigs.RAST.CDS.2955 or ERR2221199.contigs.RAST.CDS.3138 | -
L-alanyl-L-threonine transport via ABC system | L-alanyl-L-threonine [extracellular space] + ATP [cytosol] + H2O [cytosol] -> ADP [cytosol] + L-alanyl-L-threonine [cytosol] + H+ [cytosol] + phosphate [cytosol] | several | - | ERR2221199.contigs.RAST.CDS.2955 or ERR2221199.contigs.RAST.CDS.3138 | -
L-alanine transport in via proton symport | L-alanine [extracellular space] + H+ [extracellular space] -> L-alanine [cytosol] + H+ [cytosol] | several | - | ERR2221199.contigs.RAST.CDS.636 | -
Alanine-Sodium symporter | L-alanine [extracellular space] + Sodium [extracellular space] <-> L-alanine [cytosol] + Sodium [cytosol] | several | - | ERR2221199.contigs.RAST.CDS.2573 or ERR2221199.contigs.RAST.CDS.2094 | -
arbutin transport via PEP:Pyr PTS | Arbutin [extracellular space] + Phosphoenolpyruvate [cytosol] -> Arbutin 6-phosphate [cytosol] + Pyruvate [cytosol] | several | - | ERR2221199.contigs.RAST.CDS.1033 and (ERR2221199.contigs.RAST.CDS.1574 or ERR2221199.contigs.RAST.CDS.2128 or ERR2221199.contigs.RAST.CDS.380) and (ERR2221199.contigs.RAST.CDS.380 or ERR2221199.contigs.RAST.CDS.2128 or ERR2221199.contigs.RAST.CDS.1574) and (ERR2221199.contigs.RAST.CDS.1574 or ERR2221199.contigs.RAST.CDS.2128 or ERR2221199.contigs.RAST.CDS.380) and ERR2221199.contigs.RAST.CDS.198 | -
arsenite transport via diffusion | arsenite [extracellular space] <-> arsenite [cytosol] | several | - | ERR2221199.contigs.RAST.CDS.1308 | -
Arsenate transport via permease | arsenate [extracellular space] <-> arsenate [cytosol] | several | - | ERR2221199.contigs.RAST.CDS.1308 | -
Transport of (R)-3-hydroxybutanoate [extraorganism-cytosol](passive) | (R)-3-hydroxybutyrate [extracellular space] <-> (R)-3-hydroxybutyrate [cytosol] | several | - | ERR2221199.contigs.RAST.CDS.2272 | -
Biotin transport via ABC system | ATP [cytosol] + Biotin [extracellular space] + H2O [cytosol] -> ADP [cytosol] + Biotin [cytosol] + H+ [cytosol] + phosphate [cytosol] | several | - | ERR2221199.contigs.RAST.CDS.410 | -
Butyrate Transport via Proton Symport, Reversible | Butyrate [extracellular space] + H+ [extracellular space] <-> Butyrate [cytosol] + H+ [cytosol] | several | - | - | -
Calcium transport via proton antiport, irreversible | calcium(2+) [extracellular space] + H+ [cytosol] -> calcium(2+) [cytosol] + H+ [extracellular space] | several | - | - | -
cadmium transport out via ABC system | ATP [cytosol] + Cadmium [cytosol] + H2O [cytosol] -> ADP [cytosol] + Cadmium [extracellular space] + H+ [cytosol] + phosphate [cytosol] | several | 3.6.3.3, 3.6.3.46 | ERR2221199.contigs.RAST.CDS.2688 or ERR2221199.contigs.RAST.CDS.953 or ERR2221199.contigs.RAST.CDS.872 or ERR2221199.contigs.RAST.CDS.945 or ERR2221199.contigs.RAST.CDS.2633 or ERR2221199.contigs.RAST.CDS.1016 | -
L-cysteinylglycine transport via ABC system | ATP [cytosol] + L-cysteinylglycine [extracellular space] + H2O [cytosol] -> ADP [cytosol] + L-cysteinylglycine [cytosol] + H+ [cytosol] + phosphate [cytosol] | several | - | ERR2221199.contigs.RAST.CDS.3138 or ERR2221199.contigs.RAST.CDS.2955 | -
CO2 Transporter via Diffusion | CO2 [extracellular space] <-> CO2 [cytosol] | several | - | - | -
cobalt transport in/out via permease (no H+) | Co2+ [cytosol] <-> Co2+ [extracellular space] | several | - | ERR2221199.contigs.RAST.CDS.1561 or ERR2221199.contigs.RAST.CDS.2370 | -
chromate transport out via proton antiport | chromate [cytosol] + H+ [extracellular space] <-> chromate [extracellular space] + H+ [cytosol] | several | - | ERR2221199.contigs.RAST.CDS.2880 or ERR2221199.contigs.RAST.CDS.2881 | -
D-Alanine Transport via Proton Symport | D-alanine [extracellular space] + H+ [extracellular space] <-> D-alanine [cytosol] + H+ [cytosol] | several | - | ERR2221199.contigs.RAST.CDS.636 | -
M-diaminopimelic acid ABC transport | meso-2,6-Diaminoheptanedioate [extracellular space] + ATP [cytosol] + H2O [cytosol] -> meso-2,6-Diaminoheptanedioate [cytosol] + ADP [cytosol] + H+ [cytosol] + phosphate [cytosol] | several | - | - | -
Deoxyribose transport via ABC system | ATP [cytosol] + 2-deoxy-D-ribose [extracellular space] + H2O [cytosol] -> ADP [cytosol] + 2-deoxy-D-ribose [cytosol] + H+ [cytosol] + phosphate [cytosol] | several | - | unknown genes and ERR2221199.contigs.RAST.CDS.2891 and unknown gene | -
D-Lactate Transport via Proton Symport | H+ [extracellular space] + D-lactate [extracellular space] <-> H+ [cytosol] + D-lactate [cytosol] | several | - | - | -
ethanol reversible transport via proton symport | Ethanol [extracellular space] + H+ [extracellular space] <-> Ethanol [cytosol] + H+ [cytosol] | several | - | - | -
iron (II) transport via ABC system | ATP [cytosol] + Fe2+ [extracellular space] + H2O [cytosol] -> ADP [cytosol] + Fe2+ [cytosol] + H+ [cytosol] + phosphate [cytosol] | several | - | ERR2221199.contigs.RAST.CDS.2741 or ERR2221199.contigs.RAST.CDS.952 | -
iron (III) transport via ABC system | ATP [cytosol] + Fe3+ [extracellular space] + H2O [cytosol] -> ADP [cytosol] + Fe3+ [cytosol] + H+ [cytosol] + phosphate [cytosol] | several | 3.6.3.30 | - | -
Folate Transport via Proton Symport | Folate [extracellular space] + H+ [extracellular space] <-> Folate [cytosol] + H+ [cytosol] | several | - | - | -
formate transport via diffusion | Formate [extracellular space] <-> Formate [cytosol] | several | - | - | -
D-fructose transport via PEP:Pyr PTS | D-Fructose [extracellular space] + Phosphoenolpyruvate [cytosol] -> D-Fructose 1-phosphate [cytosol] + Pyruvate [cytosol] | several | - | (ERR2221199.contigs.RAST.CDS.2405 or ERR2221199.contigs.RAST.CDS.855 or ERR2221199.contigs.RAST.CDS.854) and (ERR2221199.contigs.RAST.CDS.2902 or ERR2221199.contigs.RAST.CDS.1445 or ERR2221199.contigs.RAST.CDS.854 or ERR2221199.contigs.RAST.CDS.2405 or ERR2221199.contigs.RAST.CDS.855) and ERR2221199.contigs.RAST.CDS.198 and ERR2221199.contigs.RAST.CDS.1033 and (ERR2221199.contigs.RAST.CDS.854 or ERR2221199.contigs.RAST.CDS.1444 or ERR2221199.contigs.RAST.CDS.2405 or ERR2221199.contigs.RAST.CDS.853) | -
Galactitol transport via PEP:Pyr PTS | galactitol [extracellular space] + Phosphoenolpyruvate [cytosol] -> Galactitol 1-phosphate [cytosol] + Pyruvate [cytosol] | several | - | (ERR2221199.contigs.RAST.CDS.2502 or ERR2221199.contigs.RAST.CDS.127 or ERR2221199.contigs.RAST.CDS.2683 or ERR2221199.contigs.RAST.CDS.2646) and ERR2221199.contigs.RAST.CDS.198 and (ERR2221199.contigs.RAST.CDS.2644 or ERR2221199.contigs.RAST.CDS.2684 or ERR2221199.contigs.RAST.CDS.2504 or ERR2221199.contigs.RAST.CDS.128) and (ERR2221199.contigs.RAST.CDS.2645 or ERR2221199.contigs.RAST.CDS.2503 or ERR2221199.contigs.RAST.CDS.126) and ERR2221199.contigs.RAST.CDS.1033 | -
D-glucosamine transport via PEP:Pyr PTS | D-Glucosamine [extracellular space] + Phosphoenolpyruvate [cytosol] -> D-Glucosamine 6-phosphate [cytosol] + Pyruvate [cytosol] | several | - | ERR2221199.contigs.RAST.CDS.1033 and ERR2221199.contigs.RAST.CDS.198 | -
D-glucose transport via ABC system | ATP [cytosol] + D-glucose [extracellular space] + H2O [cytosol] -> ADP [cytosol] + D-glucose [cytosol] + H+ [cytosol] + phosphate [cytosol] | several | 3.6.3.17 | - | -
D-glucose transport via PEP:Pyr PTS | D-glucose [extracellular space] + Phosphoenolpyruvate [cytosol] -> D-Glucose 6-phosphate [cytosol] + Pyruvate [cytosol] | several | - | (unknown gene and ERR2221199.contigs.RAST.CDS.1033 and unknown genes and ERR2221199.contigs.RAST.CDS.198) or (ERR2221199.contigs.RAST.CDS.1439 and ERR2221199.contigs.RAST.CDS.1439) | -
L-glutamine transport via ABC system | ATP [cytosol] + L-glutamine [extracellular space] + H2O [cytosol] -> ADP [cytosol] + L-glutamine [cytosol] + H+ [cytosol] + phosphate [cytosol] | several | 3.6.3.21 | (ERR2221199.contigs.RAST.CDS.1563 or ERR2221199.contigs.RAST.CDS.527) and unknown genes | -
L-glutamate transport via proton symport, reversible | L-glutamate [extracellular space] + H+ [extracellular space] <-> L-glutamate [cytosol] + H+ [cytosol] | several | - | ERR2221199.contigs.RAST.CDS.1104 or ERR2221199.contigs.RAST.CDS.1114 | -
Glycyl-L-asparagine transport via ABC system | ATP [cytosol] + Glycyl-L-asparagine [extracellular space] + H2O [cytosol] -> ADP [cytosol] + Glycyl-L-asparagine [cytosol] + H+ [cytosol] + phosphate [cytosol] | several | - | ERR2221199.contigs.RAST.CDS.3138 or ERR2221199.contigs.RAST.CDS.2955 | -
Glycyl-L-aspartate transport via ABC system | ATP [cytosol] + Glycyl-L-aspartate [extracellular space] + H2O [cytosol] -> ADP [cytosol] + Glycyl-L-aspartate [cytosol] + H+ [cytosol] + phosphate [cytosol] | several | - | ERR2221199.contigs.RAST.CDS.2955 or ERR2221199.contigs.RAST.CDS.3138 | -
Gly-Cys ABC transporter | ATP [cytosol] + Gly-Cys [extracellular space] + H2O [cytosol] -> ADP [cytosol] + Gly-Cys [cytosol] + H+ [cytosol] + phosphate [cytosol] | several | - | ERR2221199.contigs.RAST.CDS.3138 or ERR2221199.contigs.RAST.CDS.2955 | -
Glycerol Transport via Channel | Glycerol [cytosol] <-> Glycerol [extracellular space] | several | - | ERR2221199.contigs.RAST.CDS.2216 | -
Glycyl-L-glutamine transport via ABC system | ATP [cytosol] + Glycyl-L-glutamine [extracellular space] + H2O [cytosol] -> ADP [cytosol] + Glycyl-L-glutamine [cytosol] + H+ [cytosol] + phosphate [cytosol] | several | - | ERR2221199.contigs.RAST.CDS.3138 or ERR2221199.contigs.RAST.CDS.2955 | -
Glycyl-L-glutamate transport via ABC system | ATP [cytosol] + Glycyl-L-glutamate [extracellular space] + H2O [cytosol] -> ADP [cytosol] + Glycyl-L-glutamate [cytosol] + H+ [cytosol] + phosphate [cytosol] | several | - | ERR2221199.contigs.RAST.CDS.2955 or ERR2221199.contigs.RAST.CDS.3138 | -
Transport of Glycylleucine by the Apical Pept1 Amino Acid Transporters | Glycylleucine [extracellular space] + H+ [extracellular space] -> Glycylleucine [cytosol] + H+ [cytosol] | several | - | ERR2221199.contigs.RAST.CDS.3138 or ERR2221199.contigs.RAST.CDS.2955 | -
Glycyl-L-methionine transport via ABC system | ATP [cytosol] + Glycyl-L-methionine [extracellular space] + H2O [cytosol] -> ADP [cytosol] + Glycyl-L-methionine [cytosol] + H+ [cytosol] + phosphate [cytosol] | several | - | ERR2221199.contigs.RAST.CDS.2955 or ERR2221199.contigs.RAST.CDS.3138 | -
Glycyl-L-phenylalanine transport via ABC system | ATP [cytosol] + Glycylphenylalanine [extracellular space] + H2O [cytosol] -> ADP [cytosol] + Glycylphenylalanine [cytosol] + H+ [cytosol] + phosphate [cytosol] | several | - | ERR2221199.contigs.RAST.CDS.3138 or ERR2221199.contigs.RAST.CDS.2955 | -
Glycyl-L-proline transport via ABC system | ATP [cytosol] + Glycylproline [extracellular space] + H2O [cytosol] -> ADP [cytosol] + Glycylproline [cytosol] + H+ [cytosol] + phosphate [cytosol] | several | - | ERR2221199.contigs.RAST.CDS.2955 or ERR2221199.contigs.RAST.CDS.3138 | -
Glycyl-L-tyrosine transport via ABC system | ATP [cytosol] + Glycyl-L-tyrosine [extracellular space] + H2O [cytosol] -> ADP [cytosol] + Glycyl-L-tyrosine [cytosol] + H+ [cytosol] + phosphate [cytosol] | several | - | ERR2221199.contigs.RAST.CDS.3138 or ERR2221199.contigs.RAST.CDS.2955 | -
H2O Transport via Diffusion | H2O [extracellular space] <-> H2O [cytosol] | several | - | - | -
Heme transport via ABC system | ATP [cytosol] + H2O [cytosol] + Protoheme [extracellular space] -> ADP [cytosol] + H+ [cytosol] + Protoheme [cytosol] + phosphate [cytosol] | several | 3.6.3.41 | - | -
Mercury (Hg+2) ABC transporter | ATP [cytosol] + H2O [cytosol] + Hg2+ [cytosol] -> ADP [cytosol] + H+ [cytosol] + Hg2+ [extracellular space] + phosphate [cytosol] | several | - | ERR2221199.contigs.RAST.CDS.872 or ERR2221199.contigs.RAST.CDS.1016 or ERR2221199.contigs.RAST.CDS.2633 or ERR2221199.contigs.RAST.CDS.945 or ERR2221199.contigs.RAST.CDS.953 or ERR2221199.contigs.RAST.CDS.2688 | -
Hypoxanthine Transport | Hypoxanthine [extracellular space] <-> Hypoxanthine [cytosol] | several | - | ERR2221199.contigs.RAST.CDS.1458 | -
L-isoleucine reversible transport via proton symport | H+ [extracellular space] + L-isoleucine [extracellular space] <-> H+ [cytosol] + L-isoleucine [cytosol] | several | - | ERR2221199.contigs.RAST.CDS.1428 or ERR2221199.contigs.RAST.CDS.1429 | -
Indole transport via proton symport, reversible | H+ [extracellular space] + Indole [extracellular space] <-> H+ [cytosol] + Indole [cytosol] | several | - | - | -
L-leucine reversible transport via proton symport | H+ [extracellular space] + L-leucine [extracellular space] <-> H+ [cytosol] + L-leucine [cytosol] | several | - | ERR2221199.contigs.RAST.CDS.1428 or ERR2221199.contigs.RAST.CDS.1429 | -
L-Lactate Reversible Transport via Proton Symport | H+ [extracellular space] + L-lactate [extracellular space] <-> H+ [cytosol] + L-lactate [cytosol] | several | - | ERR2221199.contigs.RAST.CDS.272 | -
maltohexaose transport via ABC system | ATP [cytosol] + H2O [cytosol] + Maltohexaose [extracellular space] -> ADP [cytosol] + H+ [cytosol] + Maltohexaose [cytosol] + phosphate [cytosol] | several | - | ERR2221199.contigs.RAST.CDS.3082 | -
Maltotriose transport via ABC system | ATP [cytosol] + H2O [cytosol] + maltotriose [extracellular space] -> ADP [cytosol] + H+ [cytosol] + maltotriose [cytosol] + phosphate [cytosol] | several | 3.6.3 | unknown gene and ERR2221199.contigs.RAST.CDS.3082 and unknown genes | -
maltose transport via ABC system | ATP [cytosol] + H2O [cytosol] + Maltose [extracellular space] -> ADP [cytosol] + H+ [cytosol] + Maltose [cytosol] + phosphate [cytosol] | several | 3.6.3.19 | unknown genes and ERR2221199.contigs.RAST.CDS.3082 | -
maltose transport via PEP:Pyr PTS | Maltose [extracellular space] + Phosphoenolpyruvate [cytosol] -> Maltose 6-phosphate [cytosol] + Pyruvate [cytosol] | several | - | ERR2221199.contigs.RAST.CDS.198 and ERR2221199.contigs.RAST.CDS.1033 and ERR2221199.contigs.RAST.CDS.1439 and ERR2221199.contigs.RAST.CDS.1439 | -
D-mannose transport via PEP:Pyr PTS | D-Mannose [extracellular space] + Phosphoenolpyruvate [cytosol] -> D-Mannose 6-phosphate [cytosol] + Pyruvate [cytosol] | several | - | (ERR2221199.contigs.RAST.CDS.1571 or ERR2221199.contigs.RAST.CDS.2132 or ERR2221199.contigs.RAST.CDS.753 or ERR2221199.contigs.RAST.CDS.1154) or ((ERR2221199.contigs.RAST.CDS.2133 or ERR2221199.contigs.RAST.CDS.1570 or ERR2221199.contigs.RAST.CDS.189 or ERR2221199.contigs.RAST.CDS.752) and (ERR2221199.contigs.RAST.CDS.1569 or ERR2221199.contigs.RAST.CDS.188 or ERR2221199.contigs.RAST.CDS.2134 or ERR2221199.contigs.RAST.CDS.2592 or ERR2221199.contigs.RAST.CDS.751) and (ERR2221199.contigs.RAST.CDS.187 or ERR2221199.contigs.RAST.CDS.2591 or ERR2221199.contigs.RAST.CDS.1569 or ERR2221199.contigs.RAST.CDS.746 or ERR2221199.contigs.RAST.CDS.1151 or ERR2221199.contigs.RAST.CDS.2134 or ERR2221199.contigs.RAST.CDS.2592 or ERR2221199.contigs.RAST.CDS.1626) and ERR2221199.contigs.RAST.CDS.198 and ERR2221199.contigs.RAST.CDS.1033) | -
Melibiose transport in via symport, reversible | H+ [extracellular space] + Melibiose [extracellular space] <-> H+ [cytosol] + Melibiose [cytosol] | several | - | ERR2221199.contigs.RAST.CDS.2888 | -
L-methionyl-L-alanine transport via ABC system | ATP [cytosol] + H2O [cytosol] + L-methionyl-L-alanine [extracellular space] -> ADP [cytosol] + H+ [cytosol] + L-methionyl-L-alanine [cytosol] + phosphate [cytosol] | several | - | ERR2221199.contigs.RAST.CDS.3138 or ERR2221199.contigs.RAST.CDS.2955 | -
D-methionine transport via ABC system | ATP [cytosol] + H2O [cytosol] + D-Methionine [extracellular space] -> ADP [cytosol] + H+ [cytosol] + D-Methionine [cytosol] + phosphate [cytosol] | several | - | unknown gene and ERR2221199.contigs.RAST.CDS.1547 and ERR2221199.contigs.RAST.CDS.1545 | -
L-methionine S-oxide transport via ABC system | ATP [cytosol] + H2O [cytosol] + L-Methionine Sulfoxide [extracellular space] -> ADP [cytosol] + H+ [cytosol] + L-Methionine Sulfoxide [cytosol] + phosphate [cytosol] | several | - | ERR2221199.contigs.RAST.CDS.1545 and ERR2221199.contigs.RAST.CDS.1547 and unknown gene | -
L-methionine R-oxide transport via ABC system | ATP [cytosol] + H2O [cytosol] + L-methionine-R-sulfoxide [extracellular space] -> ADP [cytosol] + H+ [cytosol] + L-methionine-R-sulfoxide [cytosol] + phosphate [cytosol] | several | - | unknown gene and ERR2221199.contigs.RAST.CDS.1547 and ERR2221199.contigs.RAST.CDS.1545 | -
L-methionine transport via ABC system | ATP [cytosol] + H2O [cytosol] + L-methionine [extracellular space] -> ADP [cytosol] + H+ [cytosol] + L-methionine [cytosol] + phosphate [cytosol] | several | - | ERR2221199.contigs.RAST.CDS.1545 and unknown gene and ERR2221199.contigs.RAST.CDS.1547 | -
Menaquinone secretion (menaquinone 7) | Menaquinone 7 [extracellular space] -> Menaquinone 7 [cytosol] | several | - | - | -
mannitol transport via PEP:Pyr PTS | D-Mannitol [extracellular space] + Phosphoenolpyruvate [cytosol] -> D-Mannitol 1-phosphate [cytosol] + Pyruvate [cytosol] | several | - | ERR2221199.contigs.RAST.CDS.198 and (ERR2221199.contigs.RAST.CDS.2224 or ERR2221199.contigs.RAST.CDS.2722 or ERR2221199.contigs.RAST.CDS.2867 or ERR2221199.contigs.RAST.CDS.2241) and (ERR2221199.contigs.RAST.CDS.2241 or ERR2221199.contigs.RAST.CDS.2223 or ERR2221199.contigs.RAST.CDS.2151) and (ERR2221199.contigs.RAST.CDS.2241 or ERR2221199.contigs.RAST.CDS.2867 or ERR2221199.contigs.RAST.CDS.2722 or ERR2221199.contigs.RAST.CDS.2224) and ERR2221199.contigs.RAST.CDS.1033 | -
manganese transport in via proton symport | H+ [extracellular space] + Mn2+ [extracellular space] -> H+ [cytosol] + Mn2+ [cytosol] | several | - | ERR2221199.contigs.RAST.CDS.964 | -
Sodium Proton Antiporter (H:Na Is 1:1) | H+ [extracellular space] + Sodium [cytosol] <-> H+ [cytosol] + Sodium [extracellular space] | several | - | (ERR2221199.contigs.RAST.CDS.1737 or ERR2221199.contigs.RAST.CDS.1612) or (unknown gene and (ERR2221199.contigs.RAST.CDS.1737 or ERR2221199.contigs.RAST.CDS.1612)) | -
Transport of Ammonium ion | Ammonium [extracellular space] <-> Ammonium [cytosol] | several | 3.2.1.18 | - | -
O2 transport in via diffusion | O2 [extracellular space] -> O2 [cytosol] | several | - | - | -
Lead (Pb+2) ABC transporter | ATP [cytosol] + H2O [cytosol] + Lead [cytosol] -> ADP [cytosol] + H+ [cytosol] + Lead [extracellular space] + phosphate [cytosol] | several | - | ERR2221199.contigs.RAST.CDS.2688 or ERR2221199.contigs.RAST.CDS.953 or ERR2221199.contigs.RAST.CDS.872 or ERR2221199.contigs.RAST.CDS.2633 or ERR2221199.contigs.RAST.CDS.945 or ERR2221199.contigs.RAST.CDS.1016 | -
L-phenylalanine reversible transport via proton symport | H+ [extracellular space] + L-phenylalanine [extracellular space] <-> H+ [cytosol] + L-phenylalanine [cytosol] | several | - | - | -
phosphate transport via ABC system | ATP [cytosol] + H2O [cytosol] + phosphate [extracellular space] -> ADP [cytosol] + H+ [cytosol] + 2 phosphate [cytosol] | several | 3.6.3.27 | ERR2221199.contigs.RAST.CDS.2463 and ERR2221199.contigs.RAST.CDS.2460 and ERR2221199.contigs.RAST.CDS.2461 and ERR2221199.contigs.RAST.CDS.2462 | -
PIt7ir | 3 Sodium [extracellular space] + phosphate [extracellular space] -> 3 Sodium [cytosol] + phosphate [cytosol] | several | - | ERR2221199.contigs.RAST.CDS.763 or ERR2221199.contigs.RAST.CDS.361 or ERR2221199.contigs.RAST.CDS.2336 | -
Pantothenate sodium symporter | Sodium [extracellular space] + (R)-Pantothenate [extracellular space] -> Sodium [cytosol] + (R)-Pantothenate [cytosol] | several | - | ERR2221199.contigs.RAST.CDS.1193 | -
proline transporter | Sodium [extracellular space] + L-proline [extracellular space] <-> Sodium [cytosol] + L-proline [cytosol] | several | - | ERR2221199.contigs.RAST.CDS.2227 | -
Putrescine-ABC transport | ATP [cytosol] + H2O [cytosol] + Putrescine [extracellular space] -> ADP [cytosol] + H+ [cytosol] + phosphate [cytosol] + Putrescine [cytosol] | several | 3.6.3.31 | ERR2221199.contigs.RAST.CDS.930 and unknown gene and ERR2221199.contigs.RAST.CDS.931 and ERR2221199.contigs.RAST.CDS.929 and unknown genes and ERR2221199.contigs.RAST.CDS.932 | -
riboflavin transport in via proton symport reversible | H+ [extracellular space] + Riboflavin [extracellular space] <-> H+ [cytosol] + Riboflavin [cytosol] | several | - | ERR2221199.contigs.RAST.CDS.921 | -
salicin transport via PEP:Pyr PTS | Phosphoenolpyruvate [cytosol] + Salicin [extracellular space] -> Pyruvate [cytosol] + Salicin 6-phosphate [cytosol] | several | - | (ERR2221199.contigs.RAST.CDS.380 or ERR2221199.contigs.RAST.CDS.2128 or ERR2221199.contigs.RAST.CDS.1574) and ERR2221199.contigs.RAST.CDS.1033 and ERR2221199.contigs.RAST.CDS.198 and (ERR2221199.contigs.RAST.CDS.380 or ERR2221199.contigs.RAST.CDS.1574 or ERR2221199.contigs.RAST.CDS.2128) and (ERR2221199.contigs.RAST.CDS.380 or ERR2221199.contigs.RAST.CDS.2128 or ERR2221199.contigs.RAST.CDS.1574) | -
D sorbitol transport via PEPPyr PTS | Phosphoenolpyruvate [cytosol] + D-glucitol [extracellular space] -> Pyruvate [cytosol] + D-Sorbitol 6-phosphate [cytosol] | several | - | ERR2221199.contigs.RAST.CDS.1033 and (ERR2221199.contigs.RAST.CDS.2254 or ERR2221199.contigs.RAST.CDS.1705 or ERR2221199.contigs.RAST.CDS.2988) and ERR2221199.contigs.RAST.CDS.198 and ERR2221199.contigs.RAST.CDS.1704 and ERR2221199.contigs.RAST.CDS.1703 | -
L-serine reversible transport via proton symport | H+ [extracellular space] + L-serine [extracellular space] <-> H+ [cytosol] + L-serine [cytosol] | several | - | - | -
Siroheme transport via ABC system | ATP [cytosol] + H2O [cytosol] + Siroheme [extracellular space] -> ADP [cytosol] + H+ [cytosol] + phosphate [cytosol] + Siroheme [cytosol] | several | - | - | -
sulfate transport in via proton symport | H+ [extracellular space] + sulfate [extracellular space] <-> H+ [cytosol] + sulfate [cytosol] | several | - | ERR2221199.contigs.RAST.CDS.2482 or ERR2221199.contigs.RAST.CDS.300 or ERR2221199.contigs.RAST.CDS.2483 | -
spermidine transport via ABC system | ATP [cytosol] + H2O [cytosol] + Spermidine [extracellular space] -> ADP [cytosol] + H+ [cytosol] + phosphate [cytosol] + Spermidine [cytosol] | several | 3.6.3.31 | ERR2221199.contigs.RAST.CDS.930 and unknown gene and ERR2221199.contigs.RAST.CDS.929 and ERR2221199.contigs.RAST.CDS.931 and unknown genes and ERR2221199.contigs.RAST.CDS.932 | -
succinate transport via proton symport | H+ [extracellular space] + Succinate [extracellular space] <-> H+ [cytosol] + Succinate [cytosol] | several | - | - | -
sucrose transport via PEP:Pyr PTS | Phosphoenolpyruvate [cytosol] + Sucrose [extracellular space] -> Pyruvate [cytosol] + Sucrose 6-phosphate [cytosol] | several | 2.7.1.69 | ERR2221199.contigs.RAST.CDS.1033 and ERR2221199.contigs.RAST.CDS.2280 and ERR2221199.contigs.RAST.CDS.2280 and ERR2221199.contigs.RAST.CDS.198 | -
sulfate transport via ABC system | ATP [cytosol] + H2O [cytosol] + sulfate [extracellular space] -> ADP [cytosol] + H+ [cytosol] + phosphate [cytosol] + sulfate [cytosol] | several | 3.6.3.25 | unknown gene and ERR2221199.contigs.RAST.CDS.1258 and ERR2221199.contigs.RAST.CDS.1256 and ERR2221199.contigs.RAST.CDS.1257 | -
Thiamine Transport in via Proton Antiport | H+ [cytosol] + Thiamin [extracellular space] <-> H+ [extracellular space] + Thiamin [cytosol] | several | - | - | -
trehalose transport via PEP:Pyr PTS | Phosphoenolpyruvate [cytosol] + Trehalose [extracellular space] -> Pyruvate [cytosol] + alpha,alpha-Trehalose 6-phosphate [cytosol] | several | 2.7.1.69 | ERR2221199.contigs.RAST.CDS.198 and unknown gene and ERR2221199.contigs.RAST.CDS.1033 and unknown gene | -
L-tryptophan reversible transport via proton symport | H+ [extracellular space] + L-tryptophan [extracellular space] <-> H+ [cytosol] + L-tryptophan [cytosol] | several | - | - | -
thiosulfate transport via ABC system | ATP [cytosol] + H2O [cytosol] + thiosulfate(2-) [extracellular space] -> ADP [cytosol] + H+ [cytosol] + phosphate [cytosol] + thiosulfate(2-) [cytosol] | several | 3.6.3.25 | ERR2221199.contigs.RAST.CDS.1256 | -
L-tyrosine reversible transport via proton symport | H+ [extracellular space] + L-tyrosine [extracellular space] <-> H+ [cytosol] + L-tyrosine [cytosol] | several | - | - | -
L-valine reversible transport via proton symport | H+ [extracellular space] + L-valine [extracellular space] <-> H+ [cytosol] + L-valine [cytosol] | several | - | ERR2221199.contigs.RAST.CDS.1429 or ERR2221199.contigs.RAST.CDS.1428 | -
xanthine transport in via proton symport | H+ [extracellular space] + Xanthine [extracellular space] -> H+ [cytosol] + Xanthine [cytosol] | several | - | ERR2221199.contigs.RAST.CDS.3090 | -
D-Xylose Reversible Transport | aldehydo-D-xylose [extracellular space] <-> aldehydo-D-xylose [cytosol] | several | - | ERR2221199.contigs.RAST.CDS.2257 or ERR2221199.contigs.RAST.CDS.50 | -
zinc transport via ABC system | ATP [cytosol] + H2O [cytosol] + Zinc [extracellular space] -> ADP [cytosol] + H+ [cytosol] + phosphate [cytosol] + Zinc [cytosol] | several | 3.6.3.5 | ERR2221199.contigs.RAST.CDS.633 and ERR2221199.contigs.RAST.CDS.634 and ERR2221199.contigs.RAST.CDS.635 | -
Major Facilitator (Mfs) Tcdb:2.A.18.6.3 | L-glutamate [extracellular space] + Sodium [extracellular space] -> L-glutamate [cytosol] + Sodium [cytosol] | several | - | ERR2221199.contigs.RAST.CDS.1114 or ERR2221199.contigs.RAST.CDS.817 or ERR2221199.contigs.RAST.CDS.166 or ERR2221199.contigs.RAST.CDS.1104 | -
Major Facilitator(MFS) TCDB:2.A.1.14.6 | Chloride [extracellular space] <-> Chloride [cytosol] | several | - | ERR2221199.contigs.RAST.CDS.162 or ERR2221199.contigs.RAST.CDS.2550 | -
Copper transport via ABC system | ATP [cytosol] + Cu2+ [extracellular space] + H2O [cytosol] -> ADP [cytosol] + Cu2+ [cytosol] + H+ [cytosol] + phosphate [cytosol] | several | 3.6.3.4 | ERR2221199.contigs.RAST.CDS.1016 or ERR2221199.contigs.RAST.CDS.2633 or ERR2221199.contigs.RAST.CDS.945 or ERR2221199.contigs.RAST.CDS.872 or ERR2221199.contigs.RAST.CDS.953 or ERR2221199.contigs.RAST.CDS.2688 | -
Copper export via ATPase | ATP [cytosol] + Cu2+ [cytosol] + H2O [cytosol] -> ADP [cytosol] + Cu2+ [extracellular space] + H+ [cytosol] + phosphate [cytosol] | several | 3.6.3, 3.6.3.4 | ERR2221199.contigs.RAST.CDS.953 or ERR2221199.contigs.RAST.CDS.2688 or ERR2221199.contigs.RAST.CDS.2633 or ERR2221199.contigs.RAST.CDS.945 or ERR2221199.contigs.RAST.CDS.1016 or ERR2221199.contigs.RAST.CDS.872 | -
potassium transport via uniport reversible (facilitated diffusion) | potassium [extracellular space] <-> potassium [cytosol] | several | - | - | -
potassium proton antiporter irreversible | H+ [extracellular space] + potassium [cytosol] -> H+ [cytosol] + potassium [extracellular space] | several | - | (ERR2221199.contigs.RAST.CDS.1374 or ERR2221199.contigs.RAST.CDS.1107) or ERR2221199.contigs.RAST.CDS.121 or (ERR2221199.contigs.RAST.CDS.122 or ERR2221199.contigs.RAST.CDS.1375 or ERR2221199.contigs.RAST.CDS.1108) | -
magnesium transport via ABC system | ATP [cytosol] + H2O [cytosol] + magnesium [extracellular space] -> ADP [cytosol] + H+ [cytosol] + magnesium [cytosol] + phosphate [cytosol] | several | 3.6.3.2 | - | -
magnesium transport in/out via permease (no H+) | magnesium [cytosol] <-> magnesium [extracellular space] | several | - | ERR2221199.contigs.RAST.CDS.2370 or ERR2221199.contigs.RAST.CDS.1561 | -
D-ribose transport out via ABC system | ATP [cytosol] + H2O [cytosol] + D-ribose [cytosol] -> ADP [cytosol] + H+ [cytosol] + phosphate [cytosol] + D-ribose [extracellular space] | several | - | unknown gene and ERR2221199.contigs.RAST.CDS.2891 and unknown genes | -
D-ribose transport via ABC system | ATP [cytosol] + H2O [cytosol] + D-ribose [extracellular space] -> ADP [cytosol] + H+ [cytosol] + phosphate [cytosol] + D-ribose [cytosol] | several | 3.6.3.17 | unknown genes and ERR2221199.contigs.RAST.CDS.2891 and unknown gene | -